Solute transport > carrier-mediated transport > MFS superfamily > iron-regulated metal cation transporter (FPN)
Sorghum bicolor, MapMan bin assignment (PLAZA 5.0)

Identifier: 24.2.2.13
Parent bin: Solute transport > carrier-mediated transport > MFS superfamily

Genes assigned to this bin (3):
- LOC8061977 (solute carrier family 40 member 1)
- LOC8068179 (solute carrier family 40 member 3, chloroplastic)
- LOC8068841 (solute carrier family 40 member 2, chloroplastic)
